# Phenylalanine metabolism - Horticoccus luteus
KEGG pathway ole00360
Organism: Horticoccus luteus (Prokaryotes > Bacteria > Verrucomicrobiota > Horticoccus)
Derived from the reference map by orthology, which does not show that the pathway is active here.
Class: Metabolism > Amino acid metabolism

Reactions:
Phenylpyruvate <=> L-Phenylalanine. L-Phenylalanine + 2-Oxoglutarate <=> Phenylpyruvate + L-Glutamate (R00694, EC 2.6.1.1, 2.6.1.9). Catalysed by aspartate aminotransferase: K0B96_08240; histidinol-phosphate aminotransferase: hisC (K0B96_03845), hisC (K0B96_14940).
D-Phenylalanine => Phenylpyruvate. D-Phenylalanine + H2O + Quinone <=> Phenylpyruvate + Ammonia + Hydroquinone (R01374, EC 1.4.5.1). Catalysed by D-amino-acid dehydrogenase: K0B96_03385.
Phenylpyruvate => 2-Hydroxyphenylacetate. Phenylpyruvate + Oxygen <=> 2-Hydroxyphenylacetate + CO2 (R01372, EC 1.13.11.27). Catalysed by 4-hydroxyphenylpyruvate dioxygenase: hppD (K0B96_15940).
L-Phenylalanine => 2-Phenylacetamide. L-Phenylalanine + Oxygen <=> 2-Phenylacetamide + CO2 (R00698, EC 1.11.1.21). Catalysed by catalase-peroxidase: katG (K0B96_01470).
L-Phenylalanine => L-Tyrosine. Tetrahydrobiopterin + L-Phenylalanine + Oxygen <=> Dihydrobiopterin + L-Tyrosine + H2O (R01795, EC 1.14.16.1). Catalysed by phenylalanine-4-hydroxylase: K0B96_15955.
